Organism: Candidatus Riesia pediculischaeffi. Proteins placed by automatic annotation (unreviewed entries).

Member: UDP-N-acetylglucosamine diphosphorylase (EC 2.7.7.23); glucosamine-1-phosphate N-acetyltransferase (EC 2.3.1.157). Genes: glmU (AOQ87_02170, A0A1V0HKU8)
  N-acetyl-alpha-D-glucosamine 1-phosphate + UTP + H(+) = UDP-N-acetyl-alpha-D-glucosamine + diphosphate [RHEA:13509]
  alpha-D-glucosamine 1-phosphate + acetyl-CoA = N-acetyl-alpha-D-glucosamine 1-phosphate + CoA + H(+) [RHEA:13725]

Pathway: LPS lipid A biosynthesis (bacterial outer membrane biogenesis) in Candidatus Riesia pediculischaeffi.
